EMBL GEMs Acidothermus cellulolyticus 11B 11B ATCC 43068: Inorganic Ion Transport and Metabolism
Organism: Acidothermus cellulolyticus 11B 11B ATCC 43068
29 reactions and 11 genes.
The model file names no subsystems; reactions are grouped by the subsystem or pathway that their identifiers have in BiGG, VMH, KEGG or MetaCyc, so a group may be only a fragment of its pathway.

- Calcium [cytosol] + Sodium [periplasm] <=> Sodium [cytosol] + Calcium [periplasm]. Calcium / sodium antiporter (1:1), encoded by WP_011720798.1.
- H+ [cytosol] + 2 Chloride [periplasm] => 2 Chloride [cytosol] + H+ [periplasm]. Chloride transport out via proton antiport (2:1) (periplasm), encoded by WP_011718881.1.
- ATP [cytosol] + H2O [cytosol] + Fe2+ [periplasm] => ADP [cytosol] + Fe2+ [cytosol] + H+ [cytosol] + Phosphate [cytosol]. Iron (II) transport via ABC system (periplasm), encoded by WP_011719317.1.
- Fe2+ [periplasm] => Fe2+ [cytosol]. Iron (+2) transport in via permease (no H+), encoded by WP_011719441.1.
- ATP [cytosol] + H2O [cytosol] + Fe-enterobactin [periplasm] => ADP [cytosol] + Fe-enterobactin [cytosol] + H+ [cytosol] + Phosphate [cytosol]. Fe-enterobactin transport via ABC system (periplasm) (EC 3.6.3.34), no gene assigned.
- 2 Fe-enterobactin + Reduced FMN => 2 Enterochelin + 2 Fe2+ + FMN + 2 H+ in the cytosol. Fe-enterobactin reduction (Fe(III)-unloading), no gene assigned.
- Enterochelin [periplasm] + H+ [periplasm] => H+ [cytosol] + Enterochelin [extracellular space]. Enterochelin transport (secretion periplasm), no gene assigned.
- ATP [cytosol] + H2O [cytosol] + Hg2+ [cytosol] => ADP [cytosol] + H+ [cytosol] + Phosphate [cytosol] + Hg2+ [periplasm]. Mercury (Hg+2) ABC transporter (periplasm), encoded by WP_011718866.1.
- H+ [periplasm] + Potassium [periplasm] => H+ [cytosol] + Potassium [cytosol]. Potassium transport in via proton symport (periplasm), encoded by WP_011720233.1.
- ATP [cytosol] + H2O [cytosol] + Magnesium [periplasm] => ADP [cytosol] + H+ [cytosol] + Magnesium [cytosol] + Phosphate [cytosol]. Magnesium (Mg+2) ABC transporter (ubtake, periplasm) (EC 3.6.3.2), encoded by WP_011720380.1 or WP_011720653.1.
- Sodium [cytosol] + H+ [periplasm] => H+ [cytosol] + Sodium [periplasm]. Sodium transport out via proton antiport (cytoplasm to periplasm), encoded by WP_083760584.1.
- Ammonium [periplasm] <=> Ammonium [cytosol]. Ammonia reversible transport (periplasm), spontaneous (no gene).
- ATP [cytosol] + H2O [cytosol] + Nickel [cytosol] => ADP [cytosol] + H+ [cytosol] + Phosphate [cytosol] + Nickel [periplasm]. Nickle (Ni+2) ABC transporter (periplasm) (EC 3.6.3.24), encoded by WP_011718866.1.
- Nickel [cytosol] + H+ [periplasm] => H+ [cytosol] + Nickel [periplasm]. Nickle (Ni+2) transport out via proton antiport (periplasm), encoded by WP_011720056.1.
- H+ [periplasm] + Phosphate [periplasm] <=> H+ [cytosol] + Phosphate [cytosol]. Phosphate reversible transport via symport (periplasm), encoded by WP_011720862.1.
- H+ [periplasm] + Sulfate [periplasm] => H+ [cytosol] + Sulfate [cytosol]. Sulfate transport in via proton symport (periplasm to cytoplasm), no gene assigned.
- ATP [cytosol] + Cadmium [cytosol] + H2O [cytosol] => ADP [cytosol] + H+ [cytosol] + Phosphate [cytosol] + Cadmium [periplasm]. Cadmium (Cd+2) ABC transporter (periplasm) (EC 3.6.3.46), encoded by WP_011718866.1.
- Cadmium [periplasm] => Cadmium [cytosol]. Cadmium (+2) transport in via permease (no H+), encoded by WP_011719441.1.
- Cadmium [cytosol] + H+ [periplasm] => H+ [cytosol] + Cadmium [periplasm]. Cadmium (Cd+2) transport out via proton antiport (periplasm), encoded by WP_011720056.1.
- ATP [cytosol] + Co2+ [cytosol] + H2O [cytosol] => ADP [cytosol] + H+ [cytosol] + Phosphate [cytosol] + Co2+ [periplasm]. Cobalt (Co+2) ABC transporter (periplasm), encoded by WP_011718866.1.
- Co2+ [periplasm] => Co2+ [cytosol]. Cobalt transport in via permease (no H+), encoded by WP_011719441.1.
- Co2+ [cytosol] + H+ [periplasm] => H+ [cytosol] + Co2+ [periplasm]. Cobalt (Co+2) transport out via proton antiport (periplasm), encoded by WP_011720056.1.
- ATP [cytosol] + Cu2+ [cytosol] + H2O [cytosol] => ADP [cytosol] + H+ [cytosol] + Phosphate [cytosol] + Cu2+ [periplasm]. Copper (Cu+2) ABC transporter (periplasm) (EC 3.6.3.4), encoded by WP_011718866.1.
- Cu2+ [periplasm] => Cu2+ [cytosol]. Copper transport in via permease (no H+), encoded by WP_011719441.1.
- Mn2+ [cytosol] + H+ [periplasm] => H+ [cytosol] + Mn2+ [periplasm]. Manganese (Mn+2) transport out via proton antiport (periplasm), encoded by WP_011720056.1.
- Mn2+ [periplasm] => Mn2+ [cytosol]. Manganese transport in via permease (no H+), encoded by WP_011719441.1.
- ATP [cytosol] + H2O [cytosol] + Zinc [cytosol] => ADP [cytosol] + H+ [cytosol] + Phosphate [cytosol] + Zinc [periplasm]. Zinc (Zn+2) ABC transporter, efflux (periplasm) (EC 3.6.3.5), encoded by WP_011718866.1.
- Zinc [periplasm] => Zinc [cytosol]. Zinc transport in via permease (no H+), encoded by WP_011719441.1.
- Zinc [cytosol] + H+ [periplasm] => H+ [cytosol] + Zinc [periplasm]. Zinc (Zn+2) transport out via proton antiport (periplasm), encoded by WP_011720056.1.

Genes: WP_011720798.1, WP_011718866.1, WP_011720056.1, WP_011719441.1, WP_011718881.1, WP_011719317.1, WP_011720233.1, WP_011720380.1, WP_011720653.1, WP_083760584.1, WP_011720862.1